Coenzyme F0 biosynthesis in Tomitella fengzijianii

Class: Cofactor biosynthesis. Proteins placed by automatic annotation (unreviewed entries).

Member: 5-amino-6-(D-ribitylamino)uracil--L-tyrosine 4-hydroxyphenyl transferase (EC 2.5.1.147); 7,8-didemethyl-8-hydroxy-5-deazariboflavin synthase (EC 4.3.1.32). Genes: FO059_07605 (A0A516X7U9)
  5-amino-6-(D-ribitylamino)uracil + L-tyrosine + S-adenosyl-L-methionine = 5-amino-5-(4-hydroxybenzyl)-6-(D-ribitylimino)-5,6-dihydrouracil + 2-iminoacetate + 5'-deoxyadenosine + L-methionine + H(+) [RHEA:55200]
  5-amino-5-(4-hydroxybenzyl)-6-(D-ribitylimino)-5,6-dihydrouracil + S-adenosyl-L-methionine = 7,8-didemethyl-8-hydroxy-5-deazariboflavin + 5'-deoxyadenosine + L-methionine + NH4(+) + H(+) [RHEA:55204]
